MapMan bin: Cell wall organisation > cutin and suberin
Species: Oryza alta
Database: MapMan bin assignment (PLAZA 5.0)
Identifier: 21.9
Parent bin: Cell wall organisation
Child terms with annotated genes: Cell wall organisation > cutin and suberin > cuticular lipid formation (55); Cell wall organisation > cutin and suberin > alkyl-hydrocinnamate biosynthesis (3); Cell wall organisation > cutin and suberin > biosynthesis regulation (5); Cell wall organisation > cutin and suberin > export (9); Cell wall organisation > cutin and suberin > cutin polyester biosynthesis (17)

Cell wall organisation > cutin and suberin > cuticular lipid formation (55):
GWHGAZTO004409, GWHGAZTO005268, GWHGAZTO005645, GWHGAZTO006027, GWHGAZTO006028, GWHGAZTO007153, GWHGAZTO008951, GWHGAZTO009105, GWHGAZTO009401, GWHGAZTO014224, GWHGAZTO016819, GWHGAZTO019552, GWHGAZTO019797, GWHGAZTO019969, GWHGAZTO021400, GWHGAZTO029078, GWHGAZTO029405, GWHGAZTO030870, GWHGAZTO032393, GWHGAZTO035191, GWHGAZTO035476, GWHGAZTO036100, GWHGAZTO039884, GWHGAZTO047738, GWHGAZTO048412,
GWHGAZTO049752, GWHGAZTO050995, GWHGAZTO051449, GWHGAZTO052800, GWHGAZTO057613, GWHGAZTO057976, GWHGAZTO058333, GWHGAZTO059460, GWHGAZTO061302, GWHGAZTO061441, GWHGAZTO061716, GWHGAZTO065982, GWHGAZTO068558, GWHGAZTO071227, GWHGAZTO071459, GWHGAZTO071624, GWHGAZTO073013, GWHGAZTO076633, GWHGAZTO079089, GWHGAZTO080544, GWHGAZTO081448, GWHGAZTO084042, GWHGAZTO084120, GWHGAZTO084387, GWHGAZTO088652,
GWHGAZTO094966, GWHGAZTO096326, GWHGAZTO097438, GWHGAZTO097884, GWHGAZTO099187

Cell wall organisation > cutin and suberin > alkyl-hydrocinnamate biosynthesis (3):
GWHGAZTO006716 GWHGAZTO064142 GWHGAZTO012097

Cell wall organisation > cutin and suberin > biosynthesis regulation (5):
- GWHGAZTO068773
- GWHGAZTO018672
- GWHGAZTO088287
- GWHGAZTO017050
- GWHGAZTO039553

Cell wall organisation > cutin and suberin > export (9):
GWHGAZTO080241, GWHGAZTO009187, GWHGAZTO082402, GWHGAZTO061509, GWHGAZTO030587, GWHGAZTO053501, GWHGAZTO096087, GWHGAZTO040972, GWHGAZTO049492

Cell wall organisation > cutin and suberin > cutin polyester biosynthesis (17):
- GWHGAZTO008888
- GWHGAZTO009529
- GWHGAZTO019518
- GWHGAZTO021425
- GWHGAZTO030390
- GWHGAZTO036770
- GWHGAZTO049790
- GWHGAZTO061236
- GWHGAZTO061824
- GWHGAZTO071187
- GWHGAZTO073036
- GWHGAZTO080068
- GWHGAZTO081267
- GWHGAZTO085679
- GWHGAZTO085680
- GWHGAZTO093116
- GWHGAZTO096392
